Mismatch repair - Shinella sp. HZN7
KEGG pathway shz03430
Organism: Shinella sp. HZN7 (Prokaryotes > Bacteria > Alphaproteobacteria > Shinella)
Genes are placed on KEGG's reference pathway by orthology. The organism may not use every step.
Class: Genetic Information Processing > Replication and repair

## Genes
  shn_00130: DNA mismatch repair protein MutS [K03555]
  shn_03720: DNA mismatch repair protein MutL [K03572]
  shn_11160: ATP-dependent DNA helicase [K03657; EC 5.6.2.4]
  shn_31025: ATP-dependent DNA helicase [K03657; EC 5.6.2.4]
  shn_21575: exodeoxyribonuclease VII large subunit [K03601; EC 3.1.11.6]
  shn_04115: exodeoxyribonuclease VII small subunit [K03602; EC 3.1.11.6]
  shn_14815: hypothetical protein [K10857; EC 3.1.11.-]
  shn_08255: single-stranded-DNA-specific exonuclease RecJ [K07462; EC 3.1.-.-]
  shn_32010: hypothetical protein [K03111]
  shn_18200: single-stranded DNA-binding protein [K03111]
  shn_30990: hypothetical protein [K03111]
  shn_08795: single-stranded DNA-binding protein [K03111]
  shn_07125: DNA polymerase III subunit alpha [K02337; EC 2.7.7.7]
  shn_22235: DNA polymerase III subunit beta [K02338; EC 2.7.7.7]
  shn_01195: DNA polymerase III subunit gamma/tau [K02343; EC 2.7.7.7]
  shn_19900: DNA polymerase III subunit delta [K02340; EC 2.7.7.7]
  shn_08875: DNA polymerase III subunit delta' [K02341; EC 2.7.7.7]
  shn_26250: DNA polymerase III subunit epsilon [K02342; EC 2.7.7.7]
  shn_31395: hypothetical protein [K02342; EC 2.7.7.7]
  shn_19965: DNA polymerase III subunit epsilon [K02342; EC 2.7.7.7]
  shn_06390: DNA polymerase III subunit chi [K02339; EC 2.7.7.7]
